Organism: Mycobacterium terramassiliense. Proteins placed by automatic annotation (unreviewed entries).

Other members. Genes: MTAB308_3411 (A0A2U3NEG8)

Pathway: cell wall polysaccharide biosynthesis (cell wall biogenesis) in Mycobacterium terramassiliense.
